# Nicotinate and nicotinamide metabolism - Mycetohabitans endofungorum B60
KEGG pathway menf00760
Organism: Mycetohabitans endofungorum B60
Derived from the reference map by orthology, which does not show that the pathway is active here.
Only part of this genome's gene assignments is listed here.
Class: Metabolism > Metabolism of cofactors and vitamins

Reactions:
Iminoaspartate => Quinolinate. Quinolinate + 2 H2O + Orthophosphate <=> Iminoaspartate + Glycerone phosphate (R04292, EC 2.5.1.72). Catalysed by quinolinate synthase: nadA (IHE33_03195).
Nicotinate D-ribonucleotide => Nicotinate D-ribonucleoside. Nicotinate D-ribonucleotide + H2O <=> Nicotinate D-ribonucleoside + Orthophosphate (R03346, EC 3.1.3.5). Catalysed by 5'/3'-nucleotidase: surE (IHE33_05410).
Nicotinamide D-ribonucleotide => Nicotinamide-beta-riboside. Nicotinamide D-ribonucleotide + H2O <=> Nicotinamide-beta-riboside + Orthophosphate (R02323, EC 3.1.3.5). Catalysed by 5'/3'-nucleotidase: surE.
